One subsystem of 488730.15 (emmamglass/ProbioticsAndWomensHealth), a genome-scale metabolic model of Burkholderia arboris: 3 reactions and 15 genes.
The model file names no subsystems; reactions are grouped by the subsystem or pathway that their identifiers have in BiGG, VMH, KEGG or MetaCyc, so a group may be only a fragment of its pathway.
The model names genes by KEGG entries, such as bgz:XH91_13140. These are probably homologs, not this organism's own genes.

1. Retinol Dehydrogenase, EC 1.1.1.1, 1.1.1.105
   Retinol + NAD ⇌ NADH + H+ + Retinal  (cytosol)
   Genes: bgz:XH91_13140 or dwd:DSCW_55530 or tuz:TUZN_2066 or reh:H16_B1699 or bpe:BP0777 or ene:ENT_01630 or esi:Exig_1536 or bcj:BCAM1109 or atu:Atu5240 or paj:PAJ_1939 or atu:Atu1595 or bur:Bcep18194_A5935 or jar:G7057_08870 or bxe:Bxe_C1266

2. Retinol: Nadp+ Oxidoreductase, EC 1.1.1.-, 1.1.1.300
   NADP + Retinol ⇌ NADPH + H+ + Retinal  (cytosol)
   Genes: aqd:D1816_06350

3. rxn11894, EC 1.1.1.-
   9-cis-Retinol + NADP ⇌ 9-cis-Retinal + NADPH + H+  (cytosol)
   Genes: aqd:D1816_06350

Subsystem: Retinol metabolism